Glutamine biosynthesis in Thiospirochaeta perfilievii P

Genome GCF_008329945.1 (Spirochaetota); 5 of 6 orthologous groups present.

- GdhA, Glutamate dehydrogenase (COG0334; EC 1.4.1.2;EC 1.4.1.4): EW093_RS11500 (WP_281283518.1, 444 aa), EW093_RS12350 (WP_149568710.1, 952 aa)
  L-glutamate + NAD(+) + H2O = 2-oxoglutarate + NH4(+) + NADH + H(+); L-glutamate + NADP(+) + H2O = 2-oxoglutarate + NH4(+) + NADPH + H(+)
- GltB1, Glutamate synthase domain 1 (COG0067; EC 1.4.1.13): EW093_RS15520 (WP_149569274.1, 1508 aa)
  2 L-glutamate + NADP(+) = L-glutamine + 2-oxoglutarate + NADPH + H(+)
- GltB2, Glutamate synthase domain 2 (COG0069; EC 1.4.1.13): EW093_RS15520 (WP_149569274.1, 1508 aa)
  2 L-glutamate + NADP(+) = L-glutamine + 2-oxoglutarate + NADPH + H(+)
- GltB3, Glutamate synthase domain 3 (COG0070; EC 1.4.1.13): EW093_RS15520 (WP_149569274.1, 1508 aa)
  2 L-glutamate + NADP(+) = L-glutamine + 2-oxoglutarate + NADPH + H(+)
- GltD, NADPH-dependent glutamate synthase small chain (COG0493; EC 1.4.1.13): EW093_RS01690 (WP_149566727.1, 924 aa), EW093_RS09685 (WP_149568208.1, 490 aa), EW093_RS15525 (WP_149569275.1, 474 aa)
  2 L-glutamate + NADP(+) = L-glutamine + 2-oxoglutarate + NADPH + H(+)
Not found in this genome: GlnA (COG0174)
